Quorum sensing - Alkaliphilus oremlandii
KEGG pathway aoe02024
Organism: Alkaliphilus oremlandii (Prokaryotes > Bacteria > Clostridia > Alkaliphilus)
Derived from the reference map by orthology, which does not show that the pathway is active here.
Class: Cellular Processes > Cellular community - prokaryotes

Quorum sensing (QS) is a regulatory system that allows bacteria to share information about cell density and adjust gene expression accordingly. All QS bacteria produce and release chemical signal molecules called autoinducers (AIs) that increase in concentration as a function of cell density. The most commonly studied AIs belong to one of the following three categories: acylated homoserine lactones, also referred to as AI-1, used by Gram-negative bacteria; peptide signals, used by Gram-positive bacteria; and AI-2, used by both Gram-negative and Gram-positive bacteria. QS can be divided into at least 4 steps: production of AIs by the bacterial cell; release of AIs, either actively or passively, into the surrounding environment; recognition of AIs by specific receptors; and leading to changes in gene regulation once they exceed a threshold concentration. The processes controlled by QS include virulence, competence, conjugation, antibiotic production, motility, sporulation, and biofilm formation.

Interactions and regulation (reference wiring, genes placed by orthology)
* Key: -> activation, -| inhibition, => induced expression, =| repressed expression, --- binding, -+- dissociation, ..> indirect effect, -/- lost interaction, ... state change.
* Oxygen -> Clos_0325 [ciaH]
* Clos_1075 [luxS] is linked to R-THMF (relation type not given)

Genes
* Clos_1075: quorum-sensing autoinducer 2 (AI-2), LuxS [K07173; EC 4.4.1.21]
* Clos_1551: RNA chaperone Hfq [K03666]
* Clos_0611: two component transcriptional regulator, winged helix family [K07667]
* Clos_0861: two component transcriptional regulator, winged helix family [K07667]
* Clos_2502: Extracellular ligand-binding receptor [K01999]
* Clos_2501: inner-membrane translocator [K01997]
* Clos_2500: inner-membrane translocator [K01998]
* Clos_2499: ABC transporter related [K01995]
* Clos_2498: ABC transporter related [K01996]
* Clos_2132: transcriptional regulator, Crp/Fnr family [K10914]
* Clos_2853: protein of unknown function DUF606 [K09936]
* Clos_0235: Accessory gene regulator
* Clos_0428: Accessory gene regulator
* Clos_2245: Accessory gene regulator
* Clos_0325: integral membrane sensor signal transduction histidine kinase [K14982; EC 2.7.13.3]
* Clos_2160: binding-protein-dependent transport systems inner membrane component [K15581]
* Clos_1209: extracellular solute-binding protein family 5 [K02035]
* Clos_1341: extracellular solute-binding protein family 5 [K02035]
* Clos_1347: extracellular solute-binding protein family 5 [K02035]
* Clos_1342: binding-protein-dependent transport systems inner membrane component [K02033]
* Clos_1348: binding-protein-dependent transport systems inner membrane component [K02033]
* Clos_1343: binding-protein-dependent transport systems inner membrane component [K02034]
* Clos_2161: binding-protein-dependent transport systems inner membrane component [K02034]
* Clos_1349: binding-protein-dependent transport systems inner membrane component [K02034]
* Clos_2159: oligopeptide/dipeptide ABC transporter, ATPase subunit [K02031]
* Clos_1350: oligopeptide/dipeptide ABC transporter, ATPase subunit [K02031]
* Clos_1344: oligopeptide/dipeptide ABC transporter, ATPase subunit [K02031]
* Clos_2158: oligopeptide/dipeptide ABC transporter, ATPase subunit [K02032]
* Clos_1351: oligopeptide/dipeptide ABC transporter, ATPase subunit [K02032]
* Clos_1345: oligopeptide/dipeptide ABC transporter, ATPase subunit [K02032]
* Clos_2874: 60 kDa inner membrane insertion protein [K03217]
* Clos_0478: preprotein translocase, SecE subunit [K03073]
* Clos_0974: preprotein translocase, SecG subunit [K03075]
* Clos_0512: preprotein translocase, SecY subunit [K03076]
* Clos_1721: preprotein translocase, YajC subunit [K03210]
* Clos_2485: preprotein translocase, SecA subunit [K03070; EC 7.4.2.8]
* Clos_1461: signal recognition particle-docking protein FtsY [K03110]
* Clos_1463: signal recognition particle protein [K03106; EC 3.6.5.4]
* Clos_1195: two component transcriptional regulator, LuxR family [K07692]
* Clos_1602: sporulation transcriptional activator Spo0A [K07699]
* Clos_0234: transcriptional regulator, XRE family [K20480]
